L-lysine degradation via saccharopine pathway in Hymenobacter rigui

Class: Amino-acid degradation. Proteins placed by automatic annotation (unreviewed entries).

Sub-pathway: glutaryl-CoA from L-lysine
Step 6 of 6: dihydrolipoyllysine-residue succinyltransferase (EC 2.3.1.61). Genes: odhB (EI291_00910, A0A428KVX7)
  N(6)-[(R)-dihydrolipoyl]-L-lysyl-[protein] + succinyl-CoA = N(6)-[(R)-S(8)-succinyldihydrolipoyl]-L-lysyl-[protein] + CoA [RHEA:15213]
